A KEGG organism pathway
Organism: Camellia sinensis (tea plant) (Eukaryotes > Plants > Eudicots > Tea family)
Genes are placed on KEGG's reference pathway by orthology. The organism may not use every step.

Reactions:
  L-Tryptophan => Tryptamine. L-Tryptophan <=> Tryptamine + CO2 (R00685, EC 4.1.1.105, 4.1.1.28). Catalysed by aromatic-L-amino-acid/L-tryptophan decarboxylase: 114271054, 114306345, 114317494.

The pathway described above: Indole alkaloid biosynthesis - Camellia sinensis (tea plant)
KEGG pathway csin00901
Class: Metabolism > Biosynthesis of other secondary metabolites
